Tricarboxylic acid cycle in Pseudomonas asplenii

Class: Carbohydrate metabolism. Proteins placed by automatic annotation (unreviewed entries).

Sub-pathway: succinate from succinyl-CoA (ligase route)
Step 1 of 1: succinate--CoA ligase (ADP-forming) (EC 6.2.1.5); succinate--CoA ligase (GDP-forming) (EC 6.2.1.4). Genes: sucC (PF66_02975, A0A0M9GGU8), sucD (PF66_02974, A0A0M9GHA7), sucD (SAMN05216598_5823, A0A1H2AHB6), sucC (SAMN05216598_5824, A0A1H6NSB9)
  succinate + ATP + CoA = succinyl-CoA + ADP + phosphate [RHEA:17661]
  GTP + succinate + CoA = succinyl-CoA + GDP + phosphate [RHEA:22120]

Sub-pathway: fumarate from succinate (eukaryal route)
Step 1 of 1: succinate dehydrogenase (EC 1.3.5.1). Genes: PF66_02982 (A0A0N0E467), SAMN05216598_5831 (A0A1H2AH42)
  a quinone + succinate = fumarate + a quinol [RHEA:40523]

Sub-pathway: (S)-malate from fumarate
Step 1 of 1: fumarate hydratase (EC 4.2.1.2). Genes: fumC (PF66_04713, A0A0N0E2M1), fumC (PF66_00359, A0A0N0E6A2), fumC (SAMN05216598_2440, A0A1H1UB45), fumC (SAMN05216598_3322, A0A1H1WCD8), fumC (SAMN05216598_3653, A0A1H1WYE1)
  (S)-malate = fumarate + H2O [RHEA:12460]

Sub-pathway: oxaloacetate from (S)-malate (quinone route)
Step 1 of 1: malate dehydrogenase (quinone) (EC 1.1.5.4). Genes: mqo (PF66_05490, A0A0N0VIK8), mqo (PF66_05196, A0A0N1J5N8), mqo (SAMN05216598_0530, A0A1H1PHM3), mqo (SAMN05216598_4703, A0A1H1YYJ8)
  (S)-malate + a quinone = a quinol + oxaloacetate [RHEA:46012]

Sub-pathway: isocitrate from oxaloacetate
Step 1 of 2: citrate synthase (unknown stereospecificity) (EC 2.3.3.16); citrate (Si)-synthase (EC 2.3.3.1). Genes: PF66_02985 (A0A0N0E469), SAMN05216598_5834 (A0A1H2AH57)
  oxaloacetate + acetyl-CoA + H2O = citrate + CoA + H(+) [RHEA:16845]
Step 1 of 2: citrate synthase (unknown stereospecificity) (EC 2.3.3.16); citrate (Si)-synthase (EC 2.3.3.1); 2-methylcitrate synthase (EC 2.3.3.5). Genes: PF66_02905 (A0A0N0VJY2), SAMN05216598_5749 (A0A1H6NGG0)
  oxaloacetate + acetyl-CoA + H2O = citrate + CoA + H(+) [RHEA:16845]
  propanoyl-CoA + oxaloacetate + H2O = (2S,3S)-2-methylcitrate + CoA + H(+) [RHEA:23780]
Step 2 of 2: aconitate hydratase (EC 4.2.1.3). Genes: PF66_02591 (A0A0N0E3V1), SAMN05216598_5507 (A0A1H2A318)
  citrate = D-threo-isocitrate [RHEA:10336]
Step 2 of 2: aconitate hydratase (EC 4.2.1.3); 2-methylisocitrate dehydratase (EC 4.2.1.99). Genes: PF66_04597 (A0A0M9GED3), SAMN05216598_3444 (A0A1H1WJ39)
  citrate = D-threo-isocitrate [RHEA:10336]
  (2S,3R)-3-hydroxybutane-1,2,3-tricarboxylate = 2-methyl-cis-aconitate + H2O [RHEA:17941]

Not placed at a step:
Other members. Genes: PF66_02983 (A0A0M9GGX5), SAMN05216598_5832 (A0A1H2AHT0)
